L-methionine biosynthesis via de novo pathway in Vibrio sagamiensis NBRC 104589

Class: Amino-acid biosynthesis. Proteins placed by automatic annotation (unreviewed entries).

Sub-pathway: L-homoserine from L-aspartate
Step 1 of 3: aspartate kinase (EC 2.7.2.4). Genes: VSA01S_20410 (A0A511QF56), VSA01S_26020 (A0A511QGQ6)
  L-aspartate + ATP = 4-phospho-L-aspartate + ADP [RHEA:23776]
Step 1 of 3: aspartate kinase (EC 2.7.2.4); homoserine dehydrogenase (EC 1.1.1.3). Genes: thrA (VSA01S_03040, A0A511QCP2), metL (VSA01S_28000, A0A511QHB1)
  L-aspartate + ATP = 4-phospho-L-aspartate + ADP [RHEA:23776]
  L-homoserine + NAD(+) = L-aspartate 4-semialdehyde + NADH + H(+) [RHEA:15757]
  L-homoserine + NADP(+) = L-aspartate 4-semialdehyde + NADPH + H(+) [RHEA:15761]
Step 2 of 3: aspartate-semialdehyde dehydrogenase (EC 1.2.1.11). Genes: asd (VSA01S_04950, A0A511QAR0), asd (VSA01S_33710, A0A511QJ05)
  L-aspartate 4-semialdehyde + phosphate + NADP(+) = 4-phospho-L-aspartate + NADPH + H(+) [RHEA:24284]

Sub-pathway: L-methionine from L-homocysteine (MetE route)
Step 1 of 1: 5-methyltetrahydropteroyltriglutamate--homocysteine S-methyltransferase (EC 2.1.1.14). Genes: metE (VSA01S_07170, A0A511QBD3)
  5-methyltetrahydropteroyltri-L-glutamate + L-homocysteine = tetrahydropteroyltri-L-glutamate + L-methionine [RHEA:21196]

Sub-pathway: L-methionine from L-homocysteine (MetH route)
Step 1 of 1: methionine synthase (EC 2.1.1.13). Genes: metH (VSA01S_20400, A0A511QF48)
  (6S)-5-methyl-5,6,7,8-tetrahydrofolate + L-homocysteine = (6S)-5,6,7,8-tetrahydrofolate + L-methionine [RHEA:11172]

Sub-pathway: O-succinyl-L-homoserine from L-homoserine
Step 1 of 1: homoserine O-succinyltransferase (EC 2.3.1.46). Genes: metA (VSA01S_06440, A0A511QDM8)
  L-homoserine + succinyl-CoA = O-succinyl-L-homoserine + CoA [RHEA:22008]
